Pathway: Fatty acid biosynthesis - Pseudodesulfovibrio nedwellii
KEGG pathway pnw00061
Organism: Pseudodesulfovibrio nedwellii (Prokaryotes > Bacteria > Thermodesulfobacteriota > Pseudodesulfovibrio)
The steps and any description are KEGG's general ones. This genome's genes are matched to them by orthology.
Class: Metabolism > Lipid metabolism

[Fatty acid biosynthesis, elongation (module M00083, complete in this genome)]
1. Acetyl-[acyl-carrier protein] + Malonyl-[acyl-carrier protein] => Acetoacetyl-[acp]. Acetyl-[acyl-carrier protein] + Malonyl-[acyl-carrier protein] <=> Acetoacetyl-[acp] + CO2 + Acyl-carrier protein (R04355, EC 2.3.1.179). Catalysed by 3-oxoacyl-[acyl-carrier-protein] synthase II: fabF (SYK_17920).
2. Acetoacetyl-[acp] <=> (3R)-3-Hydroxybutanoyl-[acyl-carrier protein]. (3R)-3-Hydroxybutanoyl-[acyl-carrier protein] + NADP+ <=> Acetoacetyl-[acp] + NADPH + H+ (R04533, EC 1.1.1.100). Catalysed by 3-oxoacyl-[acyl-carrier protein] reductase: fabG (SYK_17940).
3. (3R)-3-Hydroxybutanoyl-[acyl-carrier protein] <=> But-2-enoyl-[acyl-carrier protein]. (3R)-3-Hydroxybutanoyl-[acyl-carrier protein] <=> But-2-enoyl-[acyl-carrier protein] + H2O (R04428, EC 4.2.1.59). Catalysed by 3-hydroxyacyl-[acyl-carrier-protein] dehydratase: fabZ (SYK_07980).
4. But-2-enoyl-[acyl-carrier protein] <=> Butyryl-[acp]. Butyryl-[acp] + NAD+ <=> But-2-enoyl-[acyl-carrier protein] + NADH + H+ (R04429, EC 1.3.1.9). Catalysed by enoyl-[acyl-carrier protein] reductase I: fabI (SYK_23350). Alternatively: Butyryl-[acp] + NADP+ <=> But-2-enoyl-[acyl-carrier protein] + NADPH + H+ (R04430, EC 1.3.1.10). Catalysed by enoyl-[acyl-carrier protein] reductase I: fabI.
5. Butyryl-[acp] + Malonyl-[acyl-carrier protein] => 3-Oxohexanoyl-[acp]. Butyryl-[acp] + Malonyl-[acyl-carrier protein] <=> 3-Oxohexanoyl-[acp] + CO2 + Acyl-carrier protein (R04952, EC 2.3.1.179). Catalysed by 3-oxoacyl-[acyl-carrier-protein] synthase II: fabF.
6. 3-Oxohexanoyl-[acp] <=> (3R)-3-Hydroxyhexanoyl-[acyl-carrier protein]. (3R)-3-Hydroxyhexanoyl-[acyl-carrier protein] + NADP+ <=> 3-Oxohexanoyl-[acp] + NADPH + H+ (R04953, EC 1.1.1.100). Catalysed by 3-oxoacyl-[acyl-carrier protein] reductase: fabG.
7. (3R)-3-Hydroxyhexanoyl-[acyl-carrier protein] <=> trans-Hex-2-enoyl-[acp]. (3R)-3-Hydroxyhexanoyl-[acyl-carrier protein] <=> trans-Hex-2-enoyl-[acp] + H2O (R04954, EC 4.2.1.59). Catalysed by 3-hydroxyacyl-[acyl-carrier-protein] dehydratase: fabZ.
8. trans-Hex-2-enoyl-[acp] <=> Hexanoyl-[acp]. Hexanoyl-[acp] + NAD+ <=> trans-Hex-2-enoyl-[acp] + NADH + H+ (R04955, EC 1.3.1.9). Catalysed by enoyl-[acyl-carrier protein] reductase I: fabI. Alternatively: Hexanoyl-[acp] + NADP+ <=> trans-Hex-2-enoyl-[acp] + NADPH + H+ (R04956, EC 1.3.1.10). Catalysed by enoyl-[acyl-carrier protein] reductase I: fabI.
9. Hexanoyl-[acp] + Malonyl-[acyl-carrier protein] => 3-Oxooctanoyl-[acp]. Hexanoyl-[acp] + Malonyl-[acyl-carrier protein] <=> 3-Oxooctanoyl-[acp] + CO2 + Acyl-carrier protein (R04957, EC 2.3.1.179). Catalysed by 3-oxoacyl-[acyl-carrier-protein] synthase II: fabF.
10. 3-Oxooctanoyl-[acp] <=> (3R)-3-Hydroxyoctanoyl-[acyl-carrier protein]. (3R)-3-Hydroxyoctanoyl-[acyl-carrier protein] + NADP+ <=> 3-Oxooctanoyl-[acp] + NADPH + H+ (R04536, EC 1.1.1.100). Catalysed by 3-oxoacyl-[acyl-carrier protein] reductase: fabG.
11. (3R)-3-Hydroxyoctanoyl-[acyl-carrier protein] <=> trans-Oct-2-enoyl-[acp]. (3R)-3-Hydroxyoctanoyl-[acyl-carrier protein] <=> trans-Oct-2-enoyl-[acp] + H2O (R04537, EC 4.2.1.59). Catalysed by 3-hydroxyacyl-[acyl-carrier-protein] dehydratase: fabZ.
12. trans-Oct-2-enoyl-[acp] <=> Octanoyl-[acp]. Octanoyl-[acp] + NAD+ <=> trans-Oct-2-enoyl-[acp] + NADH + H+ (R04958, EC 1.3.1.9). Catalysed by enoyl-[acyl-carrier protein] reductase I: fabI. Alternatively: Octanoyl-[acp] + NADP+ <=> trans-Oct-2-enoyl-[acp] + NADPH + H+ (R04959, EC 1.3.1.10). Catalysed by enoyl-[acyl-carrier protein] reductase I: fabI.
13. Octanoyl-[acp] + Malonyl-[acyl-carrier protein] => 3-Oxodecanoyl-[acp]. Octanoyl-[acp] + Malonyl-[acyl-carrier protein] <=> 3-Oxodecanoyl-[acp] + CO2 + Acyl-carrier protein (R04960, EC 2.3.1.179). Catalysed by 3-oxoacyl-[acyl-carrier-protein] synthase II: fabF.
14. 3-Oxodecanoyl-[acp] <=> (3R)-3-Hydroxydecanoyl-[acyl-carrier protein]. (3R)-3-Hydroxydecanoyl-[acyl-carrier protein] + NADP+ <=> 3-Oxodecanoyl-[acp] + NADPH (R04534, EC 1.1.1.100). Catalysed by 3-oxoacyl-[acyl-carrier protein] reductase: fabG.
15. (3R)-3-Hydroxydecanoyl-[acyl-carrier protein] <=> trans-Dec-2-enoyl-[acp]. (3R)-3-Hydroxydecanoyl-[acyl-carrier protein] <=> trans-Dec-2-enoyl-[acp] + H2O (R04535, EC 4.2.1.59). Catalysed by 3-hydroxyacyl-[acyl-carrier-protein] dehydratase: fabZ.
16. trans-Dec-2-enoyl-[acp] <=> Decanoyl-[acp]. Decanoyl-[acp] + NAD+ <=> trans-Dec-2-enoyl-[acp] + NADH + H+ (R04961, EC 1.3.1.9). Catalysed by enoyl-[acyl-carrier protein] reductase I: fabI. Alternatively: Decanoyl-[acp] + NADP+ <=> trans-Dec-2-enoyl-[acp] + NADPH + H+ (R04962, EC 1.3.1.10). Catalysed by enoyl-[acyl-carrier protein] reductase I: fabI.
17. Decanoyl-[acp] + Malonyl-[acyl-carrier protein] => 3-Oxododecanoyl-[acp]. Decanoyl-[acp] + Malonyl-[acyl-carrier protein] <=> 3-Oxododecanoyl-[acp] + CO2 + Acyl-carrier protein (R04963, EC 2.3.1.179). Catalysed by 3-oxoacyl-[acyl-carrier-protein] synthase II: fabF.
18. 3-Oxododecanoyl-[acp] <=> (3R)-3-Hydroxydodecanoyl-[acyl-carrier protein]. (3R)-3-Hydroxydodecanoyl-[acyl-carrier protein] + NADP+ <=> 3-Oxododecanoyl-[acp] + NADPH + H+ (R04964, EC 1.1.1.100). Catalysed by 3-oxoacyl-[acyl-carrier protein] reductase: fabG.
19. (3R)-3-Hydroxydodecanoyl-[acyl-carrier protein] <=> trans-Dodec-2-enoyl-[acp]. (3R)-3-Hydroxydodecanoyl-[acyl-carrier protein] <=> trans-Dodec-2-enoyl-[acp] + H2O (R04965, EC 4.2.1.59). Catalysed by 3-hydroxyacyl-[acyl-carrier-protein] dehydratase: fabZ.
20. trans-Dodec-2-enoyl-[acp] <=> Dodecanoyl-[acyl-carrier protein]. Dodecanoyl-[acyl-carrier protein] + NAD+ <=> trans-Dodec-2-enoyl-[acp] + NADH + H+ (R04724, EC 1.3.1.9). Catalysed by enoyl-[acyl-carrier protein] reductase I: fabI. Alternatively: Dodecanoyl-[acyl-carrier protein] + NADP+ <=> trans-Dodec-2-enoyl-[acp] + NADPH + H+ (R04725, EC 1.3.1.10). Catalysed by enoyl-[acyl-carrier protein] reductase I: fabI.
21. Dodecanoyl-[acyl-carrier protein] + Malonyl-[acyl-carrier protein] => 3-Oxotetradecanoyl-[acp]. Dodecanoyl-[acyl-carrier protein] + Malonyl-[acyl-carrier protein] <=> 3-Oxotetradecanoyl-[acp] + CO2 + Acyl-carrier protein (R04726, EC 2.3.1.179). Catalysed by 3-oxoacyl-[acyl-carrier-protein] synthase II: fabF.
22. 3-Oxotetradecanoyl-[acp] <=> (3R)-3-Hydroxytetradecanoyl-[acyl-carrier protein]. (3R)-3-Hydroxytetradecanoyl-[acyl-carrier protein] + NADP+ <=> 3-Oxotetradecanoyl-[acp] + NADPH + H+ (R04566, EC 1.1.1.100). Catalysed by 3-oxoacyl-[acyl-carrier protein] reductase: fabG.
23. (3R)-3-Hydroxytetradecanoyl-[acyl-carrier protein] <=> trans-Tetradec-2-enoyl-[acp]. (3R)-3-Hydroxytetradecanoyl-[acyl-carrier protein] <=> trans-Tetradec-2-enoyl-[acp] + H2O (R04568, EC 4.2.1.59). Catalysed by 3-hydroxyacyl-[acyl-carrier-protein] dehydratase: fabZ.
24. trans-Tetradec-2-enoyl-[acp] <=> Tetradecanoyl-[acp]. Tetradecanoyl-[acp] + NAD+ <=> trans-Tetradec-2-enoyl-[acp] + NADH + H+ (R04966, EC 1.3.1.9). Catalysed by enoyl-[acyl-carrier protein] reductase I: fabI. Alternatively: Tetradecanoyl-[acp] + NADP+ <=> trans-Tetradec-2-enoyl-[acp] + NADPH + H+ (R04967, EC 1.3.1.10). Catalysed by enoyl-[acyl-carrier protein] reductase I: fabI.
25. Tetradecanoyl-[acp] + Malonyl-[acyl-carrier protein] => 3-Oxohexadecanoyl-[acp]. Tetradecanoyl-[acp] + Malonyl-[acyl-carrier protein] <=> 3-Oxohexadecanoyl-[acp] + CO2 + Acyl-carrier protein (R04968, EC 2.3.1.179). Catalysed by 3-oxoacyl-[acyl-carrier-protein] synthase II: fabF.
26. 3-Oxohexadecanoyl-[acp] <=> (3R)-3-Hydroxypalmitoyl-[acyl-carrier protein]. (3R)-3-Hydroxypalmitoyl-[acyl-carrier protein] + NADP+ <=> 3-Oxohexadecanoyl-[acp] + NADPH + H+ (R04543, EC 1.1.1.100). Catalysed by 3-oxoacyl-[acyl-carrier protein] reductase: fabG.
27. (3R)-3-Hydroxypalmitoyl-[acyl-carrier protein] <=> trans-Hexadec-2-enoyl-[acp]. (3R)-3-Hydroxypalmitoyl-[acyl-carrier protein] <=> trans-Hexadec-2-enoyl-[acp] + H2O (R04544, EC 4.2.1.59). Catalysed by 3-hydroxyacyl-[acyl-carrier-protein] dehydratase: fabZ.
28. trans-Hexadec-2-enoyl-[acp] <=> Hexadecanoyl-[acp]. Hexadecanoyl-[acp] + NAD+ <=> trans-Hexadec-2-enoyl-[acp] + NADH + H+ (R04969, EC 1.3.1.9). Catalysed by enoyl-[acyl-carrier protein] reductase I: fabI. Alternatively: Hexadecanoyl-[acp] + NADP+ <=> trans-Hexadec-2-enoyl-[acp] + NADPH + H+ (R04970, EC 1.3.1.10). Catalysed by enoyl-[acyl-carrier protein] reductase I: fabI.

[Fatty acid biosynthesis, initiation (module M00082, partly present)]
1. Acetyl-CoA <=> Malonyl-CoA. ATP + Acetyl-CoA + HCO3- <=> ADP + Orthophosphate + Malonyl-CoA (R00742, EC 6.4.1.2). Catalysed by acetyl-CoA carboxylase carboxyl transferase subunit alpha: SYK_01840, SYK_07450.
2. Malonyl-CoA => Malonyl-[acyl-carrier protein]. Malonyl-CoA + Acyl-carrier protein <=> CoA + Malonyl-[acyl-carrier protein] (R01626, EC 2.3.1.39). Catalysed by [acyl-carrier-protein] S-malonyltransferase: fabD (SYK_26520).
3. From the substrate of step 1: Acetyl-CoA => Acetyl-[acyl-carrier protein]. Reaction R01624. No gene is listed for this step.
4. Acetyl-[acyl-carrier protein] + Malonyl-[acyl-carrier protein] => Acetoacetyl-[acp]. Reaction R04355 (fabF), as in step 1 of module M00083.
- Alternative to steps 3-4: Acetyl-CoA + Malonyl-[acyl-carrier protein] => Acetoacetyl-[acp]. Acetyl-CoA + Malonyl-[acyl-carrier protein] <=> Acetoacetyl-[acp] + CoA + CO2 (R10707, EC 2.3.1.180). Catalysed by 3-oxoacyl-[acyl-carrier-protein] synthase III: fabH (SYK_17950).

[Further reactions]
- Hexadecanoic acid => Palmitoyl-CoA. ATP + Hexadecanoic acid + CoA <=> AMP + Palmitoyl-CoA + Diphosphate (R01280, EC 6.2.1.3). Catalysed by long-chain-fatty-acid---CoA ligase: SYK_12220, SYK_18540, fadD (SYK_28540).
- Acyl-[acyl-carrier protein] + Malonyl-[acyl-carrier protein] => 3-Oxoacyl-[acyl-carrier protein]. Acyl-[acyl-carrier protein] + Malonyl-[acyl-carrier protein] <=> 3-Oxoacyl-[acyl-carrier protein] + CO2 + Acyl-carrier protein (R02768, EC 2.3.1.179). Catalysed by 3-oxoacyl-[acyl-carrier-protein] synthase II: fabF.
- 3-Oxoacyl-[acyl-carrier protein] <=> (3R)-3-Hydroxyacyl-[acyl-carrier protein]. (3R)-3-Hydroxyacyl-[acyl-carrier protein] + NADP+ <=> 3-Oxoacyl-[acyl-carrier protein] + NADPH + H+ (R02767, EC 1.1.1.100). Catalysed by 3-oxoacyl-[acyl-carrier protein] reductase: fabG.
- (3R)-3-Hydroxyacyl-[acyl-carrier protein] <=> trans-2,3-Dehydroacyl-[acyl-carrier protein]. (3R)-3-Hydroxyacyl-[acyl-carrier protein] <=> trans-2,3-Dehydroacyl-[acyl-carrier protein] + H2O (R10208, EC 4.2.1.59). Catalysed by 3-hydroxyacyl-[acyl-carrier-protein] dehydratase: fabZ.
- trans-2,3-Dehydroacyl-[acyl-carrier protein] <=> Acyl-[acyl-carrier protein]. Acyl-[acyl-carrier protein] + NAD+ <=> trans-2,3-Dehydroacyl-[acyl-carrier protein] + NADH + H+ (R01403, EC 1.3.1.9). Catalysed by enoyl-[acyl-carrier protein] reductase I: fabI.
- trans-2,3-Dehydroacyl-[acyl-carrier protein] <=> Acyl-[acyl-carrier protein]. Acyl-[acyl-carrier protein] + NADP+ <=> trans-2,3-Dehydroacyl-[acyl-carrier protein] + NADPH + H+ (R01404, EC 1.3.1.10). Catalysed by enoyl-[acyl-carrier protein] reductase I: fabI.
- Hexadecanoyl-[acp] + Malonyl-[acyl-carrier protein] => 3-Oxostearoyl-[acp]. Hexadecanoyl-[acp] + Malonyl-[acyl-carrier protein] <=> 3-Oxostearoyl-[acp] + Acyl-carrier protein + CO2 (R07762, EC 2.3.1.179). Catalysed by 3-oxoacyl-[acyl-carrier-protein] synthase II: fabF.
- 3-Oxostearoyl-[acp] <=> (3R)-3-Hydroxyoctadecanoyl-[acyl-carrier protein]. 3-Oxostearoyl-[acp] + NADPH + H+ <=> (3R)-3-Hydroxyoctadecanoyl-[acyl-carrier protein] + NADP+ (R07763, EC 1.1.1.100). Catalysed by 3-oxoacyl-[acyl-carrier protein] reductase: fabG.
- (3R)-3-Hydroxyoctadecanoyl-[acyl-carrier protein] <=> (2E)-Octadecenoyl-[acp]. (3R)-3-Hydroxyoctadecanoyl-[acyl-carrier protein] <=> (2E)-Octadecenoyl-[acp] + H2O (R07764, EC 2.3.1.-, 4.2.1.-). Catalysed by 3-hydroxyacyl-[acyl-carrier-protein] dehydratase: fabZ.
- (2E)-Octadecenoyl-[acp] <=> Octadecanoyl-[acyl-carrier protein]. (2E)-Octadecenoyl-[acp] + NADH + H+ <=> Octadecanoyl-[acyl-carrier protein] + NAD+ (R07765, EC 1.3.1.9). Catalysed by enoyl-[acyl-carrier protein] reductase I: fabI.
- Long-chain fatty acid => Long-chain acyl-CoA. ATP + Long-chain fatty acid + CoA <=> AMP + Diphosphate + Long-chain acyl-CoA (R00390, EC 6.2.1.3). Catalysed by long-chain-fatty-acid---CoA ligase: SYK_12220, SYK_18540, fadD.

[Other genes on the map]
- acpP (SYK_17930): acyl carrier protein [K02078]

[Modules complete in this genome]
- beta-Oxidation, acyl-CoA synthesis (M00086)
- Fatty acid biosynthesis, elongation (M00083)
